Pathway: Cobalamin transport and metabolism - Iamia sp. SCSIO 61187
KEGG pathway iam04980
Organism: Iamia sp. SCSIO 61187 (Prokaryotes > Bacteria > Actinomycetota > Iamia)
The steps and any description are KEGG's general ones. This genome's genes are matched to them by orthology.
Class: Organismal Systems > Digestive system

Interactions and regulation (reference wiring, genes placed by orthology)
- Key: -> activation, -| inhibition, => induced expression, =| repressed expression, --- binding, -+- dissociation, ..> indirect effect, -/- lost interaction, ... state change.
- HC251_07960 [MMAB] -> Cob(II)alamin (binding/association)
- Cobamide coenzyme -> scpA
- Cobamide coenzyme --- meaB
- meaB --- scpA

Genes
- HC251_07960: cob(I)yrinic acid a,c-diamide adenosyltransferase [K00798; EC 2.5.1.17]
- meaB (HC251_08035): methylmalonyl Co-A mutase-associated GTPase MeaB [K07588; EC 3.6.5.-]
- scpA (HC251_08045): methylmalonyl-CoA mutase [K01847; EC 5.4.99.2]
- metH (HC251_07940): methionine synthase [K00548; EC 2.1.1.13]
